Arginine and proline metabolism - Lacibacter sediminis
KEGG pathway lacs00330
Organism: Lacibacter sediminis (Prokaryotes > Bacteria > Bacteroidota > Lacibacter)
Derived from the reference map by orthology, which does not show that the pathway is active here.
Class: Metabolism > Amino acid metabolism

## Polyamine biosynthesis, arginine => agmatine => putrescine => spermidine (module M00133, complete in this genome)
1. L-Arginine => Agmatine. L-Arginine <=> Agmatine + CO2 (R00566, EC 4.1.1.19). Catalysed by arginine decarboxylase: H4075_13215.
2. Agmatine => Putrescine. Agmatine + H2O <=> Putrescine + Urea (R01157, EC 3.5.3.11). Catalysed by agmatinase: H4075_12265.
3. New starting compound: S-Adenosyl-L-methionine => S-Adenosylmethioninamine. S-Adenosyl-L-methionine + H+ <=> S-Adenosylmethioninamine + CO2 (R00178, EC 4.1.1.50). Catalysed by S-adenosylmethionine decarboxylase: speD (H4075_20040).
4. S-Adenosylmethioninamine + Putrescine => Spermidine. S-Adenosylmethioninamine + Putrescine <=> 5'-Methylthioadenosine + Spermidine (R01920, EC 2.5.1.16). Catalysed by spermidine synthase: H4075_20020.

## Proline metabolism (module M00972, complete in this genome)
1. L-Ornithine <=> L-Glutamate 5-semialdehyde. L-Ornithine + 2-Oxoglutarate <=> L-Glutamate 5-semialdehyde + L-Glutamate (R00667, EC 2.6.1.13). Catalysed by ornithine--oxo-acid transaminase: rocD (H4075_09770).
2. L-Glutamate 5-semialdehyde <=> (S)-1-Pyrroline-5-carboxylate. L-Glutamate 5-semialdehyde <=> (S)-1-Pyrroline-5-carboxylate + H2O (R03314). Non-enzymatic.
3. (S)-1-Pyrroline-5-carboxylate <=> L-Proline. L-Proline + NAD+ <=> (S)-1-Pyrroline-5-carboxylate + NADH + H+ (R01248, EC 1.5.1.2). Catalysed by pyrroline-5-carboxylate reductase: proC (H4075_14445). Alternatively: L-Proline + NADP+ <=> (S)-1-Pyrroline-5-carboxylate + NADPH + H+ (R01251, EC 1.5.1.2). Catalysed by pyrroline-5-carboxylate reductase: proC.
4. L-Proline => (S)-1-Pyrroline-5-carboxylate. L-Proline + Quinone <=> (S)-1-Pyrroline-5-carboxylate + Hydroquinone (R01253, EC 1.5.5.2). Catalysed by proline dehydrogenase: H4075_07440.

## Further reactions
  N4-Acetylaminobutanal => 4-Acetamidobutanoate. N4-Acetylaminobutanal + NAD+ + H2O <=> 4-Acetamidobutanoate + NADH + H+ (R05050, EC 1.2.1.3). Catalysed by aldehyde dehydrogenase (NAD+): H4075_01510.
  L-Glutamate 5-semialdehyde => L-Glutamate. L-Glutamate 5-semialdehyde + NADP+ + H2O <=> L-Glutamate + NADPH + H+ (R13148, EC 1.2.1.88). Catalysed by 1-pyrroline-5-carboxylate dehydrogenase: pruA (H4075_14095).
  4-Guanidinobutanamide => 4-Guanidinobutanoate. 4-Guanidinobutanamide + H2O <=> 4-Guanidinobutanoate + Ammonia (R03180, EC 3.5.1.4). Catalysed by amidase: H4075_03120.
  Agmatine => N-Carbamoylputrescine. Agmatine + H2O <=> N-Carbamoylputrescine + Ammonia (R01416, EC 3.5.3.12). Catalysed by agmatine deiminase: H4075_15130, H4075_21235.
  N-Carbamoylputrescine => Putrescine. N-Carbamoylputrescine + H2O <=> Putrescine + CO2 + Ammonia (R01152, EC 3.5.1.53). Catalysed by N-carbamoylputrescine amidase: H4075_15125.
  4-Aminobutyraldehyde => 4-Aminobutanoate. 4-Aminobutyraldehyde + NADP+ + H2O <=> 4-Aminobutanoate + NADPH + H+ (R01986, EC 1.2.1.3). Catalysed by aldehyde dehydrogenase (NAD+): H4075_01510.
  4-Aminobutyraldehyde => 4-Aminobutanoate. 4-Aminobutyraldehyde + NAD+ + H2O <=> 4-Aminobutanoate + NADH + H+ (R02549, EC 1.2.1.3). Catalysed by aldehyde dehydrogenase (NAD+): H4075_01510.
  L-Glutamate 5-semialdehyde => L-Glutamate. L-Glutamate 5-semialdehyde + NAD+ + H2O <=> L-Glutamate + NADH + H+ (R00245, EC 1.2.1.88). Catalysed by 1-pyrroline-5-carboxylate dehydrogenase: pruA.
  (S)-1-Pyrroline-5-carboxylate => L-Glutamate. (S)-1-Pyrroline-5-carboxylate + NAD+ + 2 H2O <=> L-Glutamate + NADH + H+ (R00707, EC 1.2.1.88). Catalysed by 1-pyrroline-5-carboxylate dehydrogenase: pruA.
  L-1-Pyrroline-3-hydroxy-5-carboxylate => Hydroxyproline. Hydroxyproline + NAD+ <=> L-1-Pyrroline-3-hydroxy-5-carboxylate + NADH + H+ (R03291, EC 1.5.1.2). Catalysed by pyrroline-5-carboxylate reductase: proC.
  L-1-Pyrroline-3-hydroxy-5-carboxylate => Hydroxyproline. Hydroxyproline + NADP+ <=> L-1-Pyrroline-3-hydroxy-5-carboxylate + NADPH + H+ (R03293, EC 1.5.1.2). Catalysed by pyrroline-5-carboxylate reductase: proC.
  L-4-Hydroxyglutamate semialdehyde => L-erythro-4-Hydroxyglutamate. L-erythro-4-Hydroxyglutamate + NADH + H+ <=> L-4-Hydroxyglutamate semialdehyde + NAD+ + H2O (R05051, EC 1.2.1.88). Catalysed by 1-pyrroline-5-carboxylate dehydrogenase: pruA.
  L-erythro-4-Hydroxyglutamate => (4R)-4-Hydroxy-2-oxoglutarate. L-erythro-4-Hydroxyglutamate + 2-Oxoglutarate <=> (4R)-4-Hydroxy-2-oxoglutarate + L-Glutamate (R05052, EC 2.6.1.1). Catalysed by aspartate aminotransferase: H4075_12140, H4075_14640, H4075_21535.
  L-erythro-4-Hydroxyglutamate => (4R)-4-Hydroxy-2-oxoglutarate. D-Aspartate + (4R)-4-Hydroxy-2-oxoglutarate <=> Oxaloacetate + L-erythro-4-Hydroxyglutamate (R05053, EC 2.6.1.21). Catalysed by D-alanine transaminase: H4075_21315.
  L-1-Pyrroline-3-hydroxy-5-carboxylate => L-erythro-4-Hydroxyglutamate. L-1-Pyrroline-3-hydroxy-5-carboxylate + NAD+ + 2 H2O <=> L-erythro-4-Hydroxyglutamate + NADH + H+ (R04444, EC 1.2.1.88). Catalysed by 1-pyrroline-5-carboxylate dehydrogenase: pruA.
  L-1-Pyrroline-3-hydroxy-5-carboxylate => L-erythro-4-Hydroxyglutamate. L-1-Pyrroline-3-hydroxy-5-carboxylate + NADP+ + 2 H2O <=> L-erythro-4-Hydroxyglutamate + NADPH + H+ (R04445, EC 1.2.1.88). Catalysed by 1-pyrroline-5-carboxylate dehydrogenase: pruA.
  Peptide => L-Proline. Peptide + H2O <=> L-Proline + Peptide (R00135, EC 3.4.11.5). Catalysed by proline iminopeptidase: H4075_09410, H4075_15515.

## Modules complete in this genome
  Polyamine biosynthesis, arginine => agmatine => putrescine => spermidine (M00133)
  Proline degradation, proline => glutamate (M00970)
  Proline metabolism (M00972)
